Organism: Microbacterium radiodurans. Proteins placed by automatic annotation (unreviewed entries).

Member: glycine hydroxymethyltransferase (EC 2.1.2.1). Genes: glyA (F6B42_10835, A0A5J5ISN6)
  (6R)-5,10-methylene-5,6,7,8-tetrahydrofolate + glycine + H2O = (6S)-5,6,7,8-tetrahydrofolate + L-serine [RHEA:15481]
Member: methenyltetrahydrofolate cyclohydrolase (EC 3.5.4.9); methylenetetrahydrofolate dehydrogenase (NADP(+)) (EC 1.5.1.5). Genes: folD (F6B42_10840, A0A5J5IQN6)
  (6R)-5,10-methenyltetrahydrofolate + H2O = (6R)-10-formyltetrahydrofolate + H(+) [RHEA:23700]
  (6R)-5,10-methylene-5,6,7,8-tetrahydrofolate + NADP(+) = (6R)-5,10-methenyltetrahydrofolate + NADPH [RHEA:22812]

Pathway: tetrahydrofolate interconversion (one-carbon metabolism) in Microbacterium radiodurans.
